# Homologous recombination - Afipia carboxydohydrogena
KEGG pathway pcax03440
Organism: Afipia carboxydohydrogena (Prokaryotes > Bacteria > Alphaproteobacteria > Afipia)
Projected from a reference pathway through KEGG orthologs, so not all of it need apply to this organism.
Class: Genetic Information Processing > Replication and repair

## Genes
  recJ (AFIC_001809): single-stranded-DNA-specific exonuclease RecJ [K07462; EC 3.1.-.-]
  AFIC_001665: single-stranded DNA-binding protein [K03111]
  recF (AFIC_000003): DNA replication/repair protein RecF [K03629]
  recO (AFIC_001476): DNA repair protein RecO [K03584]
  recR (AFIC_000540): recombination mediator RecR [K06187]
  recA (AFIC_001171): recombinase RecA [K03553]
  polA (AFIC_000524): DNA polymerase I [K02335; EC 2.7.7.7]
  ruvA (AFIC_002826): Holliday junction branch migration protein RuvA [K03550]
  ruvB (AFIC_002825): Holliday junction branch migration DNA helicase RuvB [K03551; EC 5.6.2.4]
  ruvC (AFIC_002827): crossover junction endodeoxyribonuclease RuvC [K01159; EC 3.1.21.10]
  recG (AFIC_001690): ATP-dependent DNA helicase RecG [K03655; EC 5.6.2.4]
  dnaE (AFIC_001579): DNA polymerase III subunit alpha [K02337; EC 2.7.7.7]
  dnaN (AFIC_000002): DNA polymerase III subunit beta [K02338; EC 2.7.7.7]
  AFIC_000538: DNA polymerase III subunit gamma/tau [K02343; EC 2.7.7.7]
  holA (AFIC_000206): DNA polymerase III subunit delta [K02340; EC 2.7.7.7]
  AFIC_001737: DNA polymerase III subunit delta' [K02341; EC 2.7.7.7]
  dnaQ (AFIC_000193): DNA polymerase III subunit epsilon [K02342; EC 2.7.7.7]
  AFIC_000491: 3'-5' exonuclease [K02342; EC 2.7.7.7]
  AFIC_001897: DNA polymerase III subunit chi [K02339; EC 2.7.7.7]
  AFIC_003060: primosomal protein N' [K04066; EC 5.6.2.4]
